Glycine, serine, alanine, and threonine metabolism in Thermoanaerobacterium thermosaccharolyticum DSM 571
Subsystem of EMBL GEMs Thermoanaerobacterium thermosaccharolyticum DSM 571, a genome-scale metabolic model of Thermoanaerobacterium thermosaccharolyticum DSM 571. It holds 3 reactions and 3 genes.
The model file names no subsystems; reactions are grouped by the subsystem or pathway that their identifiers have in BiGG, VMH, KEGG or MetaCyc, so a group may be only a fragment of its pathway.

1. HSDx, EC 1.1.1.3
   L-Homoserine + NAD+ ⇌ L-Aspartate 4-semialdehyde + H+ + NADH  (cytosol)
   Genes: TTHE_RS12900

2. L-allo-Threonine Aldolase (THRA2i), EC 4.1.2.5
   L-Allo-threonine → Acetaldehyde + Glycine  (cytosol)
   Genes: ltaE or TTHE_RS02890

3. Threonine aldolase (THRAi), EC 4.1.2.5
   L-Threonine → Acetaldehyde + Glycine  (cytosol)
   Genes: ltaE or TTHE_RS02890